Protein lipoylation via exogenous pathway in Maudiozyma saulgeensis

Class: Protein modification. Proteins placed by automatic annotation (unreviewed entries).

Other members. Genes: KASA_0N01199G (A0A1X7R3A9)
